RNA processing > organelle machinery > RNA modification > C-to-U RNA editing > PPR-type RNA editing factor activities > RNA editing factor (MEF11)
Panicum hallii, MapMan bin assignment (PLAZA 5.0)

Identifier: 16.11.3.3.4.9
Parent bin: RNA processing > organelle machinery > RNA modification > C-to-U RNA editing > PPR-type RNA editing factor activities

Genes assigned to this bin (1):
- Pahal.1G073200
